Cytoskeleton organisation > microtubular network > Kinesin microtubule-based motor protein activities > motor protein (Kinesin-12)
Secale cereale, MapMan bin assignment (PLAZA 5.0)

Identifier: 20.1.3.10
Parent bin: Cytoskeleton organisation > microtubular network > Kinesin microtubule-based motor protein activities

Genes assigned to this bin (8):
GWHGASIY028420, GWHGASIY007127, GWHGASIY024681, GWHGASIY024667, GWHGASIY008500, GWHGASIY029604, GWHGASIY024347, GWHGASIY022885
